Organism: Mesorhizobium temperatum. Proteins placed by automatic annotation (unreviewed entries).

Sub-pathway: glutaryl-CoA from L-lysine
Step 6 of 6: dihydrolipoyllysine-residue succinyltransferase (EC 2.3.1.61). Genes: CIT26_28270 (A0A271LD72)
  N(6)-[(R)-dihydrolipoyl]-L-lysyl-[protein] + succinyl-CoA = N(6)-[(R)-S(8)-succinyldihydrolipoyl]-L-lysyl-[protein] + CoA [RHEA:15213]

Pathway: L-lysine degradation via saccharopine pathway (amino-acid degradation) in Mesorhizobium temperatum.
